S-adenosyl-L-methionine biosynthesis in Streptomyces glebosus

Class: Amino-acid biosynthesis. Proteins placed by automatic annotation (unreviewed entries).

Sub-pathway: S-adenosyl-L-methionine from L-methionine
Step 1 of 1: methionine adenosyltransferase (EC 2.5.1.6). Genes: metK (Sgleb_63390, A0A640T5H1)
  L-methionine + ATP + H2O = S-adenosyl-L-methionine + phosphate + diphosphate [RHEA:21080]
